Phosphatidylethanolamine Biosynthesis (SMP0086596, PW087615)

Organism: Rattus norvegicus
Category: Metabolite Pathway / Metabolic
Propagated by homology from SMP0029731

Description
Phosphatidylethanolamines (PE) are the second most abundant phospholipid in eukaryotic cell membranes, and contrary to phosphatidylcholine, it is concentrated with phosphatidylserine in the cell membrane's inner leaflet. In Homo sapiens, there exist two phosphatidylethanolamine biosynthesis pathways. In the visualization, all enzymes that are dark green in colour are membrane-localized. The first pathway synthesizes phosphatidylethanolamine from ethanolamine via the Kennedy pathway. First, the cytosol-localized enzyme choline/ethanolamine kinase catalyzes choline to convert to phosphocholine. Second, choline-phosphate cytidylyltransferase, localized to the endoplasmic reticulum membrane, catalyzes phosphocholine to convert to CDP-choline. Last, choline/ethanolaminephosphotransferase catalyzes phosphatidylcholine biosynthesis from CDP-choline. It requires either magnesium or manganese ions as cofactors. Phosphatidylethanolamine is also synthesized from phosphatidylserine at the mitochondrial inner membrane by phosphatidylserine decarboxylase. Phosphatidylserine, itself, is synthesized using a base-exchange reaction with phosphatidylcholine. This reaction is catalyzed by phosphatidylserine synthase which is located in the endoplasmic reticulum membrane.

Proteins
Phosphatidylserine decarboxylase proenzyme, mitochondrial (Pisd, D3ZAW2); Phosphatidylserine synthase 1 (Ptdss1, Q5PQL5); Ethanolamine-phosphate cytidylyltransferase (Pcyt2, O88637); Choline kinase alpha (Chka, Q01134); Cholinephosphotransferase 1 (Chpt1, Q66H21)

Metabolites
1,2-diacyl-sn-glycerol; Adenosine diphosphate; Adenosine triphosphate; CDP-Ethanolamine; Carbon dioxide; Choline; Cytidine monophosphate; Cytidine triphosphate; Ethanolamine; Hydrogen Ion; L-Serine; O-Phosphoethanolamine; Phosphatidylcholine; Pyrophosphate; an L-1-phosphatidylethanolamine; an L-1-phosphatidylserine

Reactions and transport
1. Phosphatidylcholine + L-Serine => an L-1-phosphatidylserine + Choline; catalyst: Phosphatidylserine synthase 1 (Ptdss1); EC 2.7.8.-; in Endoplasmic Reticulum Membrane
2. Transport: an L-1-phosphatidylserine [Endoplasmic Reticulum Membrane] => an L-1-phosphatidylserine [Mitochondrial Inner Membrane]
3. an L-1-phosphatidylserine => Carbon dioxide + an L-1-phosphatidylethanolamine; catalyst: Phosphatidylserine decarboxylase proenzyme, mitochondrial (Pisd); in Mitochondrial Inner Membrane
4. Transport: an L-1-phosphatidylethanolamine [Endoplasmic Reticulum Membrane] => an L-1-phosphatidylethanolamine [Mitochondrial Inner Membrane]
5. Ethanolamine + Adenosine triphosphate => Adenosine diphosphate + Hydrogen Ion + O-Phosphoethanolamine; catalyst: Choline/ethanolamine kinase (Chka); EC 2.7.1.82; in Cytosol
6. O-Phosphoethanolamine + Cytidine triphosphate => CDP-Ethanolamine + Pyrophosphate; catalyst: Ethanolamine-phosphate cytidylyltransferase (Pcyt2); EC 2.7.7.14; in Endoplasmic Reticulum Membrane
7. CDP-Ethanolamine + 1,2-diacyl-sn-glycerol => an L-1-phosphatidylethanolamine + Cytidine monophosphate; catalyst: Cholinephosphotransferase 1 (Chpt1); EC 2.7.8.1; in Endoplasmic Reticulum Membrane

Linked pathways
Phosphatidylcholine Biosynthesis via Phosphatidylcholine

References
PMID 15057822, PMID 15632090, PMID 22673903, PMID 6862014, PMID 2618245, PMID 15489334